Organism: Neonectria ditissima. Proteins placed by automatic annotation (unreviewed entries).

Member: molybdopterin-synthase adenylyltransferase (EC 2.7.7.80); molybdopterin synthase sulfurtransferase (EC 2.8.1.11). Genes: uba4 (AK830_g1239, A0A0N8H8S6)
  [molybdopterin-synthase sulfur-carrier protein]-C-terminal Gly-Gly + ATP + H(+) = [molybdopterin-synthase sulfur-carrier protein]-C-terminal Gly-Gly-AMP + diphosphate [RHEA:43616]
  [molybdopterin-synthase sulfur-carrier protein]-C-terminal Gly-Gly-AMP + S-sulfanyl-L-cysteinyl-[cysteine desulfurase] + AH2 = [molybdopterin-synthase sulfur-carrier protein]-C-terminal-Gly-aminoethanethioate + L-cysteinyl-[cysteine desulfurase] + A + AMP + 2 H(+) [RHEA:48612]
Member: tRNA carboxymethyluridine synthase (EC 2.3.1.311). Genes: AK830_g11134 (A0A0P7ARU7)
  uridine(34) in tRNA + acetyl-CoA + S-adenosyl-L-methionine + H2O = 5-(carboxymethyl)uridine(34) in tRNA + 5'-deoxyadenosine + L-methionine + CoA + 2 H(+) [RHEA:61020]
Other members. Genes: URM1 (AK830_g11891, A0A0N8H4Y6), AK830_g11892 (A0A0P7AL52), AK830_g6469 (A0A0P7AQI3), NCS6 (AK830_g3693, A0A0P7AXV4), AK830_g806 (A0A0P7BKE0), AK830_g5276 (A0A0P7BM44)

Pathway: 5-methoxycarbonylmethyl-2-thiouridine-tRNA biosynthesis (trna modification) in Neonectria ditissima.
